Solute transport > carrier-mediated transport > APC superfamily > AAAP family > amino acid transporter (LHT)
Setaria viridis, MapMan bin assignment (PLAZA 5.0)

Identifier: 24.2.3.4.2
Parent bin: Solute transport > carrier-mediated transport > APC superfamily > AAAP family

Genes assigned to this bin (12):
LOC117840176, LOC117847098, LOC117847849, LOC117848230, LOC117848972, LOC117860072, LOC117861391, LOC117861509, LOC117861604, LOC117861605, LOC117863046, LOC117863150
